One subsystem of 1076744.3 (emmamglass/ProbioticsAndWomensHealth), a genome-scale metabolic model of Allofranklinella schreckenbergeri: 3 reactions and 4 genes.
The model file names no subsystems; reactions are grouped by the subsystem or pathway that their identifiers have in BiGG, VMH, KEGG or MetaCyc, so a group may be only a fragment of its pathway.
Gene identifiers with a prefix, such as bub:BW23_6275, appear to be sequence matches in KEGG and can belong to other species.

1. Succinyl-CoA:citramalate CoA-transferase, EC 2.8.3.7
   Succinyl-CoA + S-Citramalate <-> Succinate + L-Citramalyl-CoA  (cytosol)
   Genes: bub:BW23_6275 or bgp:BGL_1c14820

2. Succinyl-CoA:citramalate CoA-transferase, EC 2.8.3.20, 2.8.3.7
   Itaconate + Succinyl-CoA <-> Itaconyl-CoA + Succinate  (cytosol)
   Genes: bub:BW23_6275 or bgp:BGL_1c14820

3. Itaconate--CoA ligase (ADP-forming), EC 6.2.1.5
   ATP + CoA + Itaconate <-> ADP + Phosphate + Itaconyl-CoA  (cytosol)
   Genes: drg:H9K76_21490 or dia:Dtpsy_3391

Subsystem: C5-Branched dibasic acid metabolism